AGORA2 Blautia luti ERR1022471: Purine catabolism
Organism: Blautia luti ERR1022471
10 reactions and 12 genes.

- 5-amino-1-(5-phospho-D-ribosyl)imidazole-4-carboxylate + H+ => 5-amino-1-(5-phospho-D-ribosyl)imidazole + CO2 in the cytosol. 5aizc decarboxylase (EC 4.1.1.21), encoded by (ERR1022471.contigs.RAST.CDS.1614 and unknown gene) or ERR1022471.contigs.RAST.CDS.1614.
- H2O + IMP => Inosine + phosphate in the cytosol. 5-Nucleotidase (IMP) (EC 3.1.3.5, 3.1.3.99), encoded by ERR1022471.contigs.RAST.CDS.413.
- Inosine + phosphate <=> Hypoxanthine + alpha-D-Ribose 1-phosphate in the cytosol. Purine-Nucleoside Phosphorylase (Inosine) (EC 2.4.2.1, 2.4.2.15), encoded by ERR1022471.contigs.RAST.CDS.320.
- Deoxyinosine + phosphate <=> 2-Deoxy-D-ribose 1-phosphate + Hypoxanthine in the cytosol. Purine-Nucleoside Phosphorylase (Deoxyinosine) (EC 2.4.2.1, 2.4.2.4), encoded by ERR1022471.contigs.RAST.CDS.320.
- 2-deoxyadenosine + phosphate <=> 2-Deoxy-D-ribose 1-phosphate + Adenine in the cytosol. Purine-Nucleoside Phosphorylase (Deoxyadenosine) (EC 2.4.2.1), encoded by ERR1022471.contigs.RAST.CDS.320.
- Deoxyguanosine + phosphate <=> 2-Deoxy-D-ribose 1-phosphate + Guanine in the cytosol. Purine-Nucleoside Phosphorylase (Deoxyguanosine) (EC 2.4.2.1, 2.4.2.4), encoded by ERR1022471.contigs.RAST.CDS.320.
- Guanine + H2O + H+ => Ammonium + Xanthine in the cytosol. Guanine Deaminase (EC 3.5.4.3), encoded by ERR1022471.contigs.RAST.CDS.315.
- 5-Phospho-alpha-D-ribose 1-diphosphate + Xanthine => Diphosphate + Xanthosine 5-phosphate in the cytosol. xanthine phosphoribosyltransferase (EC 2.4.2.22, 2.4.2.8), encoded by ERR1022471.contigs.RAST.CDS.709 or ERR1022471.contigs.RAST.CDS.1313.
- H2O + NAD+ + Xanthine => H+ + NADH + Urate in the cytosol. Xanthine:NAD+ Oxidoreductase (EC 1.17.1.4), encoded by (ERR1022471.contigs.RAST.CDS.4186 or ERR1022471.contigs.RAST.CDS.4136) and (ERR1022471.contigs.RAST.CDS.4137 or ERR1022471.contigs.RAST.CDS.1790 or ERR1022471.contigs.RAST.CDS.4139) and ERR1022471.contigs.RAST.CDS.4135.
- Guanosine + phosphate <=> Guanine + alpha-D-Ribose 1-phosphate in the cytosol. Purine-Nucleoside Phosphorylase (Guanosine) (EC 2.4.2.1, 2.4.2.15), encoded by ERR1022471.contigs.RAST.CDS.320.